Lipoprotein biosynthesis (signal peptide cleavage) in Shewanella mangrovi

Class: Protein modification. Proteins placed by automatic annotation (unreviewed entries).

Other members. Genes: lspA (HR45_15790, A0A094JVW6)
